Organism: Pseudonocardia benzenivorans CB1190. Proteins placed by automatic annotation (unreviewed entries).

Sub-pathway: L-serine from 3-phospho-D-glycerate
Step 1 of 3: phosphoglycerate dehydrogenase (EC 1.1.1.95); 2-oxoglutarate reductase (EC 1.1.1.399). Genes: Psed_1825 (F4CR01)
  (2R)-3-phosphoglycerate + NAD(+) = 3-phosphooxypyruvate + NADH + H(+) [RHEA:12641]
  (R)-2-hydroxyglutarate + NAD(+) = 2-oxoglutarate + NADH + H(+) [RHEA:49612]
Step 2 of 3: phosphoserine transaminase (EC 2.6.1.52). Genes: serC (Psed_0609, F4CSB9)
  O-phospho-L-serine + 2-oxoglutarate = 3-phosphooxypyruvate + L-glutamate [RHEA:14329]
  4-(phosphooxy)-L-threonine + 2-oxoglutarate = (R)-3-hydroxy-2-oxo-4-phosphooxybutanoate + L-glutamate [RHEA:16573]
Step 3 of 3: phosphoserine phosphatase (EC 3.1.3.3). Genes: Psed_1496 (F4CSM5)
  O-phospho-D-serine + H2O = D-serine + phosphate [RHEA:24873]
  O-phospho-L-serine + H2O = L-serine + phosphate [RHEA:21208]

Pathway: L-serine biosynthesis (amino-acid biosynthesis) in Pseudonocardia benzenivorans CB1190.
